phytate degradation I

Organism: Spirodela polyrhiza
Source: SpirodelaCyc enzyme list, placed on PMN pathways by enzyme name (computationally predicted pathway/genome database)

Reactions in order:
1. phytate + H2O => D-myo-inositol (1,2,3,5,6) pentakisphosphate + phosphate (EC 3.1.3.26; RXN-7241)
   no enzyme is linked to this step in the database
2. D-myo-inositol (1,2,3,5,6) pentakisphosphate + H2O => D-myo-inositol (1,2,3,6) tetrakisphosphate + phosphate (RXN-7247)
   no enzyme is linked to this step in the database
3. D-myo-inositol (1,2,3,6) tetrakisphosphate + H2O => D-myo-inositol (1,2,3) trisphosphate + phosphate (RXN-7248)
   no enzyme is linked to this step in the database
4. D-myo-inositol (1,2,3) trisphosphate + H2O => D-myo-inositol (1,2) bisphosphate + phosphate (EC 3.1.3.62; RXN-7250)
   no enzyme is linked to this step in the database
5. D-myo-inositol (1,2,3,6) tetrakisphosphate + H2O => D-myo-inositol (1,2,6) trisphosphate + phosphate (RXN-7249)
   no enzyme is linked to this step in the database
   follows step 2
6. phytate + H2O => D-myo-inositol (1,2,4,5,6)-pentakisphosphate + phosphate (EC 3.1.3.8; RXN0-1001)
   enzyme: 3-phytase, encoded by SPIPO22G0029400, SPIPO9G0069300
7. D-myo-inositol (1,2,4,5,6)-pentakisphosphate + H2O => D-myo-inositol (1,2,5,6) tetrakisphosphate + phosphate (RXN-7243)
   no enzyme is linked to this step in the database
8. D-myo-inositol (1,2,3,5,6) pentakisphosphate + H2O => D-myo-inositol (1,2,5,6) tetrakisphosphate + phosphate (RXN-7242)
   no enzyme is linked to this step in the database
   follows step 1
9. D-myo-inositol (1,2,5,6) tetrakisphosphate + H2O => D-myo-inositol (1,2,6) trisphosphate + phosphate (RXN-7244)
   no enzyme is linked to this step in the database
   follows step 7
10. D-myo-inositol (1,2,6) trisphosphate + H2O => D-myo-inositol (1,2) bisphosphate + phosphate (RXN-7245)
   no enzyme is linked to this step in the database
   follows step 5
11. D-myo-inositol (1,2) bisphosphate + H2O => 1D-myo-inositol 1-monophosphate + phosphate (EC 3.1.3; RXN-7251)
   no enzyme is linked to this step in the database
   follows step 4
12. H2O + 1D-myo-inositol 1-monophosphate => myo-inositol + phosphate (EC 3.1.3.25; RXN0-5408)
   no enzyme is linked to this step in the database
13. D-myo-inositol (1,2) bisphosphate + H2O => 1D-myo-inositol 2-monophosphate + phosphate (EC 3.1.3.62; RXN-7246)
   no enzyme is linked to this step in the database
   follows step 4, 10
14. 1D-myo-inositol 2-monophosphate + H2O => myo-inositol + phosphate (EC 3.1.3.25; RXN-7253)
   no enzyme is linked to this step in the database

Genes (2): SPIPO22G0029400, SPIPO9G0069300

Identifier: PWY-4702
Pathway class: Phytate Degradation
Evidence in the reference record: experimental
References: PMID 10879469, 12405789

Summary (from the reference record of this pathway):
General Information: Phytate (phytic acid) is the most abundant myo-inositol phosphate (hexakisphosphate) in plant cells. Phytate serves as a storage form of myo-inositol, phosphate and mineral nutrients for utilization during seed germination and seedling growth. It is deposited within single-membrane storage organelles referred to as protein bodies and is usually present as mixed complexes with minerals (K+, Mg2+, Ca2+, Fe2+, Zn2+) known as phytin [PMID 11590064, 8744268]. Up to 80% of the total seed phosphorus is stored in phytin [PMID 15700415]. Although phytate is found in large quantities in seeds, it is also present in other plant tissues and organs such as pollen, roots, tuber and turions (for review see [PMID 14568069]). The potential of phytate to form very stable complexes with mineral and proteins confers upon this molecule its notorious antinutritional properties. Humans and monogastric animals lack the hydrolytic phytases in their digestive tract. Therefore, the high concentrations of phytate in food grains and its ability to chelate mineral cations compromise mineral absorption. Undigested phytate in animal waste also contributes to eutrophication and environmental phosphorus pollution [PMID 11590064, 11906835]. The degradation of phytate is achieved by a group of enzymes called phytases which have been mostly studied in microorganisms and plants. Phytases belong to a special class of phosphomonoesterases and are capable of initiating the stepwise release of phosphate from phytate. Phytases are used to reduce the level of phosphate pollution in areas of intensive animal production. Addition of adequate amounts of microbial phytases in animal feed improves the utilization of phosphate from phytate, allowing for a reduction in inorganic phosphate supplementation in the diets for simple-stomached animals. As a result, the fecal phosphate excretion of these animals may be reduced by up to 50%. Finally, phytases can improve the nutritional value of plant-based foods (especially grains) by increasing the availability of the minerals chelated in phytin. This Pathway in Plants: The degradation of phytate into myo-inositol phosphate intermediates and, finally, myo-inositol, is performed by phytases which catalyze the removal of all the phosphate residues of the phytate molecule in a sequential order. Each myo-inositol intermediate is released from the enzyme and may become a substrate for further hydrolysis [PMID 12405789]. To date two main types of phytases have been described: 3-phytases (myo-inositol hexakisphosphate 3-phosphorylase, EC 3.1.3.8) and 4-phytases (myo-inositol hexakisphosphate 6-phosphorylase, EC 3.1.3.26), which lead to the production of Ins(1,2,4,5,6)P5 and Ins(1,2,3,5,6)P5, respectively, from phytate. The main phytate degradation route elucidated in legumes, cereals, Saccharomyces cerevisiae and Pseudomonas, then, goes from the conversion of either of these two compounds to Ins(1,2,5,6)P4, Ins(1,2,6)P3 and Ins(1,2)P2 [PMID 12405789]. A minor route proceeds through the dephosphorylation of Ins(1,2,3,5,6)P5 to Ins(1,2,3,6)P4. This minor branch results from lesser activities from the same enzymes involved in the catalysis of the reaction of the main branch, rather than that of the activity of a different set of enzymes [PMID 12405789, 10879469]. Note on Inositol Phosphates: Inositol phosphates containing the (1,2,3)-trisphosphate cluster are iron-binding antioxidants [PMID 9034232], and Ins(1,2,3,6)P4 has a structure that is moderately effective in opening calcium channels [PMID 9160166, 8141257]. In addition, Ins(1,2,6)P3 has anti-inflammatory and antisecretory properties.
